One subsystem of AGORA2 Paeniclostridium sordellii SSCC37615, a genome-scale metabolic model of Paeniclostridium sordellii SSCC37615, version 2.01: 5 reactions and 3 genes.
Reactions are grouped by the subsystem they have in other AGORA2 strains.

reaction | equation | compartment | EC | gene rule | PMID
Erythrose 4-phosphate dehydrogenase | D-Erythrose 4-phosphate + H2O + NAD+ ⇌ 4-Phospho-D-erythronate + 2 H+ + NADH | cytoplasm | 1.2.1.72 | Paeniclostridium_sordellii_SSCC37615__.RAST.CDS.854 or Paeniclostridium_sordellii_SSCC37615__.RAST.CDS.2733 | -
Pyridoxine biosynthesis glutamine amidotransferase | Glyceraldehyde 3-phosphate + L-glutamine + D-ribulose 5-phosphate(2-) → L-glutamate + 3 H2O + H+ + phosphate + Pyridoxal 5-phosphate | cytoplasm | 2.4.2.- | - | -
Pyridoxamine Kinase | ATP + Pyridoxamine → ADP + H+ + Pyridoxamine 5-phosphate | cytoplasm | 2.7.1.35 | Paeniclostridium_sordellii_SSCC37615__.RAST.CDS.902 | -
Pyridoxal Kinase | ATP + Pyridoxal → ADP + H+ + Pyridoxal 5-phosphate | cytoplasm | 2.7.1.35 | Paeniclostridium_sordellii_SSCC37615__.RAST.CDS.902 | -
Pyridoxine Kinase | ATP + Pyridoxine → ADP + H+ + Pyridoxine 5-phosphate | cytoplasm | 2.7.1.35 | Paeniclostridium_sordellii_SSCC37615__.RAST.CDS.902 | -

Genes: Paeniclostridium_sordellii_SSCC37615__.RAST.CDS.854, Paeniclostridium_sordellii_SSCC37615__.RAST.CDS.2733, Paeniclostridium_sordellii_SSCC37615__.RAST.CDS.902

Subsystem: Vitamin B6 metabolism